Protein biosynthesis > organelle machinery > plastidial ribosome > small ribosomal subunit proteome > component psPSRP3
Solanum tuberosum, MapMan bin assignment (PLAZA 5.0)

Identifier: 17.7.2.2.23
Parent bin: Protein biosynthesis > organelle machinery > plastidial ribosome > small ribosomal subunit proteome

Genes assigned to this bin (2):
- LOC102580996 (30S ribosomal protein 3, chloroplastic-like)
- LOC102591743 (30S ribosomal protein 3, chloroplastic-like)
